Glycolysis / Gluconeogenesis - Chlorobium limicola
KEGG pathway cli00010
Organism: Chlorobium limicola (Prokaryotes > Bacteria > Chlorobiota > Chlorobium)
Projected from a reference pathway through KEGG orthologs, so not all of it need apply to this organism.
Class: Metabolism > Carbohydrate metabolism

Glycolysis is the process of converting glucose into pyruvate and generating small amounts of ATP (energy) and NADH (reducing power). It is a central pathway that produces important precursor metabolites: six-carbon compounds of glucose-6P and fructose-6P and three-carbon compounds of glycerone-P, glyceraldehyde-3P, glycerate-3P, phosphoenolpyruvate, and pyruvate. Acetyl-CoA, another important precursor metabolite, is produced by oxidative decarboxylation of pyruvate. When the enzyme genes of this pathway are examined in completely sequenced genomes, the reaction steps of three-carbon compounds from glycerone-P to pyruvate form a conserved core module, which is found in almost all organisms and which sometimes contains operon structures in bacterial genomes. Gluconeogenesis is a synthesis pathway of glucose from noncarbohydrate precursors. It is essentially a reversal of glycolysis with minor variations of alternative paths.

Gluconeogenesis, oxaloacetate => fructose-6P (module M00003, complete in this genome):
Step 1: Oxaloacetate => Phosphoenolpyruvate. GTP + Oxaloacetate <=> GDP + Phosphoenolpyruvate + CO2 (R00431, EC 4.1.1.32). Catalysed by phosphoenolpyruvate carboxykinase (GTP): Clim_0031. Alternatively: ITP + Oxaloacetate <=> IDP + Phosphoenolpyruvate + CO2 (R00726, EC 4.1.1.32). Catalysed by phosphoenolpyruvate carboxykinase (GTP): Clim_0031.
Step 2: Phosphoenolpyruvate <=> 2-Phospho-D-glycerate. 2-Phospho-D-glycerate <=> Phosphoenolpyruvate + H2O (R00658, EC 4.2.1.11). Catalysed by enolase 1/2/3: Clim_0186.
Step 3: 2-Phospho-D-glycerate <=> 3-Phospho-D-glycerate (R01518, EC 5.4.2.11). Catalysed by 2,3-bisphosphoglycerate-dependent phosphoglycerate mutase: Clim_1938.
Step 4: 3-Phospho-D-glycerate <=> 3-Phospho-D-glyceroyl phosphate. ATP + 3-Phospho-D-glycerate <=> ADP + 3-Phospho-D-glyceroyl phosphate (R01512, EC 2.7.2.3). Catalysed by phosphoglycerate kinase: Clim_2515.
Step 5: 3-Phospho-D-glyceroyl phosphate <=> D-Glyceraldehyde 3-phosphate. D-Glyceraldehyde 3-phosphate + Orthophosphate + NAD+ <=> 3-Phospho-D-glyceroyl phosphate + NADH + H+ (R01061, EC 1.2.1.12). Catalysed by glyceraldehyde 3-phosphate dehydrogenase (phosphorylating): Clim_1689.
Step 6: D-Glyceraldehyde 3-phosphate <=> Glycerone phosphate (R01015, EC 5.3.1.1). Catalysed by triosephosphate isomerase (TIM): Clim_1670.
Step 7: Glycerone phosphate + D-Glyceraldehyde 3-phosphate <=> D-Fructose 1,6-bisphosphate. D-Fructose 1,6-bisphosphate <=> Glycerone phosphate + D-Glyceraldehyde 3-phosphate (R01068, EC 4.1.2.13). Catalysed by fructose-bisphosphate aldolase, class I: Clim_1927; fructose-bisphosphate aldolase, class II: Clim_1253.
Step 8: D-Fructose 1,6-bisphosphate => D-Fructose 6-phosphate. D-Fructose 1,6-bisphosphate + H2O <=> D-Fructose 6-phosphate + Orthophosphate (R00762, EC 3.1.3.11). Catalysed by fructose-1,6-bisphosphatase I: Clim_0557.

Glycolysis (Embden-Meyerhof pathway), glucose => pyruvate (module M00001, partly present):
Step 1: alpha-D-Glucose => alpha-D-Glucose 6-phosphate. ATP + alpha-D-Glucose <=> ADP + alpha-D-Glucose 6-phosphate (R01786, EC 2.7.1.2). Catalysed by glucokinase: Clim_2184.
Step 2: alpha-D-Glucose 6-phosphate <=> D-Fructose 6-phosphate (R13199, EC 5.3.1.9). Catalysed by glucose-6-phosphate isomerase: Clim_0975.
Step 3: D-Fructose 6-phosphate => D-Fructose 1,6-bisphosphate. ATP + D-Fructose 6-phosphate <=> ADP + D-Fructose 1,6-bisphosphate (R00756, EC 2.7.1.11). Catalysed by 6-phosphofructokinase 1: Clim_0452.
Step 4: D-Fructose 1,6-bisphosphate <=> Glycerone phosphate + D-Glyceraldehyde 3-phosphate. Reaction R01068 (Clim_1927, Clim_1253), as in step 7 of module M00003.
Step 5: Glycerone phosphate <=> D-Glyceraldehyde 3-phosphate. Reaction R01015 (Clim_1670), as in step 6 of module M00003.
Step 6: D-Glyceraldehyde 3-phosphate <=> 3-Phospho-D-glyceroyl phosphate. Reaction R01061 (Clim_1689), as in step 5 of module M00003.
Step 7: 3-Phospho-D-glyceroyl phosphate <=> 3-Phospho-D-glycerate. Reaction R01512 (Clim_2515), as in step 4 of module M00003.
Step 8: 3-Phospho-D-glycerate <=> 2-Phospho-D-glycerate. Reaction R01518 (Clim_1938), as in step 3 of module M00003.
Step 9: 2-Phospho-D-glycerate <=> Phosphoenolpyruvate. Reaction R00658 (Clim_0186), as in step 2 of module M00003.
Step 10: Phosphoenolpyruvate => Pyruvate. Reaction R00200. No gene is listed for this step.

Further reactions:
Pyruvate <=> Acetyl-CoA. 2 Reduced ferredoxin + Acetyl-CoA + CO2 + 2 H+ <=> 2 Oxidized ferredoxin + Pyruvate + CoA (R01196, EC 1.2.7.1, 1.2.7.11). Catalysed by 2-oxoglutarate/2-oxoacid ferredoxin oxidoreductase subunit alpha: Clim_0204, Clim_1123; 2-oxoglutarate/2-oxoacid ferredoxin oxidoreductase subunit beta: Clim_0203, Clim_1124; pyruvate-ferredoxin/flavodoxin oxidoreductase: Clim_0618.
Enzyme N6-(dihydrolipoyl)lysine <=> Enzyme N6-(lipoyl)lysine. Enzyme N6-(dihydrolipoyl)lysine + NAD+ <=> Enzyme N6-(lipoyl)lysine + NADH + H+ (R07618, EC 1.8.1.4). Catalysed by dihydrolipoyl dehydrogenase: Clim_1379, Clim_1494.
beta-D-Glucose => beta-D-Glucose 6-phosphate. ATP + beta-D-Glucose <=> ADP + beta-D-Glucose 6-phosphate (R01600, EC 2.7.1.2). Catalysed by glucokinase: Clim_2184.
alpha-D-Glucose 6-phosphate <=> beta-D-Glucose 6-phosphate (R02739, EC 5.3.1.9). Catalysed by glucose-6-phosphate isomerase: Clim_0975.
alpha-D-Glucose 6-phosphate <=> beta-D-Fructose 6-phosphate (R02740, EC 5.3.1.9). Catalysed by glucose-6-phosphate isomerase: Clim_0975.
Pyruvate <=> Phosphoenolpyruvate. ATP + Pyruvate + Orthophosphate <=> AMP + Phosphoenolpyruvate + Diphosphate (R00206, EC 2.7.9.1). Catalysed by pyruvate, orthophosphate dikinase: Clim_0457.
Acetate => Acetyl-CoA. ATP + Acetate + CoA <=> AMP + Diphosphate + Acetyl-CoA (R00235, EC 6.2.1.1). Catalysed by acetyl-CoA synthetase: Clim_0597.
Acetaldehyde <=> Acetate. Acetaldehyde + NAD+ + H2O <=> Acetate + NADH + H+ (R00710, EC 1.2.1.3). Catalysed by aldehyde dehydrogenase (NAD+): Clim_2085.
D-Glucose 1-phosphate => alpha-D-Glucose. D-Glucose 1-phosphate + H2O <=> alpha-D-Glucose + Orthophosphate (R00947, EC 3.1.3.10). Catalysed by glucose-1-phosphatase: Clim_2165.

Modules complete in this genome:
Gluconeogenesis, oxaloacetate => fructose-6P (M00003)
Pyruvate oxidation, pyruvate => acetyl-CoA (M00307)
